L-proline biosynthesis in Flavobacterium cucumis

Class: Amino-acid biosynthesis. Proteins placed by automatic annotation (unreviewed entries).

Sub-pathway: L-proline from L-glutamate 5-semialdehyde
Step 1 of 1: pyrroline-5-carboxylate reductase (EC 1.5.1.2). Genes: proC (SAMN05443547_2060, A0A1M7ZXZ0)
  L-proline + NAD(+) = (S)-1-pyrroline-5-carboxylate + NADH + 2 H(+) [RHEA:14105]
  L-proline + NADP(+) = (S)-1-pyrroline-5-carboxylate + NADPH + 2 H(+) [RHEA:14109]

Not placed at a step:
Other members. Genes: SAMN05443547_1899 (A0A1M7ZY19)
